DTTP biosynthesis in Poritiphilus flavus

Class: Pyrimidine metabolism. Proteins placed by automatic annotation (unreviewed entries).

Member: thymidylate synthase (EC 2.1.1.45). Genes: thyA (GTQ38_18115, A0A6L9EGX6)
  dUMP + (6R)-5,10-methylene-5,6,7,8-tetrahydrofolate = 7,8-dihydrofolate + dTMP [RHEA:12104]
